UDP-alpha-D-glucuronate biosynthesis in Halobaculum gomorrense

Class: Nucleotide-sugar biosynthesis. Proteins placed by automatic annotation (unreviewed entries).

Sub-pathway: UDP-alpha-D-glucuronate from UDP-alpha-D-glucose
Step 1 of 1: UDP-glucose 6-dehydrogenase (EC 1.1.1.22). Genes: SAMN05443636_0014 (A0A1M5JA10)
  UDP-alpha-D-glucose + 2 NAD(+) + H2O = UDP-alpha-D-glucuronate + 2 NADH + 3 H(+) [RHEA:23596]
